MapMan bin: Nutrient uptake > sulfur assimilation > sulfate assimilation > adenosine phosphosulfate kinase (APK)
Species: Physcomitrium patens
Database: MapMan bin assignment (PLAZA 5.0)
Identifier: 25.2.1.2
Parent bin: Nutrient uptake > sulfur assimilation > sulfate assimilation

Genes assigned to this bin (4):
- LOC112276062 (adenylyl-sulfate kinase 3)
- LOC112287666 (adenylyl-sulfate kinase 3)
- LOC112277035 (adenylyl-sulfate kinase 3)
- LOC112278929 (adenylyl-sulfate kinase 3)
